L-phenylalanine degradation in Ziziphus jujuba

Class: Amino-acid degradation. Proteins placed by automatic annotation (unreviewed entries).

Other members. Genes: LOC107432562 (A0A6P4BA63)
